Organism: Flavobacterium cheongpyeongense. Proteins placed by automatic annotation (unreviewed entries).

Sub-pathway: 7,8-diaminononanoate from 8-amino-7-oxononanoate (SAM route)
Step 1 of 1: adenosylmethionine--8-amino-7-oxononanoate transaminase (EC 2.6.1.62). Genes: bioA (DMB65_14890, A0A2V4BNH7)
  (8S)-8-amino-7-oxononanoate + S-adenosyl-L-methionine = S-adenosyl-4-methylsulfanyl-2-oxobutanoate + (7R,8S)-7,8-diammoniononanoate [RHEA:16861]

Sub-pathway: biotin from 7,8-diaminononanoate
Step 1 of 2: dethiobiotin synthase (EC 6.3.3.3). Genes: bioD (DMB65_14895, A0A2V4BQ25)
  (7R,8S)-7,8-diammoniononanoate + CO2 + ATP = (4R,5S)-dethiobiotin + ADP + phosphate + 3 H(+) [RHEA:15805]
  (7R,8S)-8-amino-7-(carboxyamino)nonanoate + ATP = (4R,5S)-dethiobiotin + ADP + phosphate + H(+) [RHEA:63684]
Step 2 of 2: biotin synthase (EC 2.8.1.6). Genes: bioB (DMB65_13600, A0A2V4C2A6)
  (4R,5S)-dethiobiotin + (sulfur carrier)-SH + 2 reduced [2Fe-2S]-[ferredoxin] + 2 S-adenosyl-L-methionine = (sulfur carrier)-H + biotin + 2 5'-deoxyadenosine + 2 L-methionine + 2 oxidized [2Fe-2S]-[ferredoxin] [RHEA:22060]

Pathway: biotin biosynthesis (cofactor biosynthesis) in Flavobacterium cheongpyeongense.
